Oxidative phosphorylation in Rhodanobacter lindaniclasticus

Class: Energy metabolism. Proteins placed by automatic annotation (unreviewed entries).

Member: cytochrome-c oxidase (EC 7.1.1.9). Genes: B1991_11865 (A0A4S3KFP0), B1991_17575 (A0A4V3URW1)
  4 Fe(II)-[cytochrome c] + O2 + 8 H(+)(in) = 4 Fe(III)-[cytochrome c] + 2 H2O + 4 H(+)(out) [RHEA:11436]
Other members. Genes: B1991_17590 (A0A4S3K811)
